One subsystem of KBase model GCF_000022885.2, a genome-scale metabolic model of Edwardsiella ictaluri 93-146: 63 reactions and 52 genes.
The model file names no subsystems; reactions are grouped by the subsystem or pathway that their identifiers have in BiGG, VMH, KEGG or MetaCyc, so a group may be only a fragment of its pathway.

reaction | equation | compartment | EC | gene rule | PMID
ATP:AMP phosphotransferase | ATP + AMP + H+ <=> 2 ADP | cytosol | 2.7.4.3 | NT01EI_RS05025 | -
AMP phosphoribohydrolase | H2O + AMP <=> ribose-5-phosphate + Adenine | cytosol | 3.2.2.4 | NT01EI_RS08015 | -
Adenine aminohydrolase | H2O + H+ + Adenine => NH3 + HYXN | cytosol | 3.5.4.2 | NT01EI_RS17235 | -
IMP:diphosphate phospho-D-ribosyltransferase | PRPP + HYXN => PPi + H+ + IMP | cytosol | 2.4.2.8 | NT01EI_RS03430 | -
IMP:L-aspartate ligase (GDP-forming) | GTP + L-Aspartate + IMP => Phosphate + GDP + 2 H+ + Adenylosuccinate | cytosol | 6.3.4.4 | NT01EI_RS01865 | -
N6-(1,2-dicarboxyethyl)AMP AMP-lyase (fumarate-forming) | Adenylosuccinate <=> AMP + Fumarate | cytosol | 4.3.2.2 | NT01EI_RS09375 and NT01EI_RS10110 | -
1-(5'-Phosphoribosyl)-5-amino-4-(N-succinocarboxamide)-imidazole AMP-lyase | SAICAR <=> H+ + Fumarate + AICAR | cytosol | 4.3.2.2 | NT01EI_RS09375 and NT01EI_RS10110 | -
10-Formyltetrahydrofolate:5'-phosphoribosyl-5-amino-4-imidazolecarboxamide formyltransferase | 10-Formyltetrahydrofolate + AICAR <=> Tetrahydrofolate + FAICAR | cytosol | 2.1.2.3 | NT01EI_RS00840 | -
10-Formyltetrahydrofolate:5'-phosphoribosylglycinamide formyltransferase | 10-Formyltetrahydrofolate + GAR <=> H+ + Tetrahydrofolate + N-Formyl-GAR | cytosol | 2.1.2.2 | NT01EI_RS05280 | -
5'-Phosphoribosylformylglycinamide:L-glutamine amido-ligase (ADP-forming) | H2O + ATP + L-Glutamine + N-Formyl-GAR => ADP + Phosphate + L-Glutamate + H+ + 5'-Phosphoribosylformylglycinamidine | cytosol | 6.3.5.3 | NT01EI_RS03950 | -
2-(Formamido)-N1-(5-phosphoribosyl)acetamidine cyclo-ligase (ADP-forming) | ATP + 5'-Phosphoribosylformylglycinamidine <=> ADP + Phosphate + H+ + AIR | cytosol | 6.3.3.1 | NT01EI_RS05285 | -
IMP 1,2-hydrolase (decyclizing) | H2O + IMP <=> FAICAR | cytosol | 2.1.2.3, 3.5.4.10 | NT01EI_RS00840 | -
Inosine 5'-monophosphate phosphohydrolase | H2O + IMP => Phosphate + Inosine | cytosol | 3.1.3.5, 3.1.3.99 | NT01EI_RS05060 | -
inosine:phosphate alpha-D-ribosyltransferase | Phosphate + Inosine <=> HYXN + Ribose 1-phosphate | cytosol | 2.4.2.1, 2.4.2.15 | NT01EI_RS02530 | -
hypoxanthine:NAD+ oxidoreductase | H2O + NAD + HYXN <=> NADH + H+ + XAN | cytosol | 1.17.1.4 | NT01EI_RS03050 or NT01EI_RS03045 or NT01EI_RS03040 | -
xanthine:NAD+ oxidoreductase | H2O + NAD + XAN => NADH + H+ + Urate | cytosol | 1.1.1.204, 1.17.1.4 | NT01EI_RS03050 and NT01EI_RS03045 and NT01EI_RS03040 | -
XMP:pyrophosphate phosphoribosyltransferase | PRPP + XAN => PPi + H+ + XMP | cytosol | 2.4.2.22, 2.4.2.8 | NT01EI_RS03430 or NT01EI_RS04070 | -
Xanthosine-5'-phosphate:L-glutamine amido-ligase (AMP-forming) | H2O + ATP + L-Glutamine + XMP => PPi + AMP + L-Glutamate + 3 H+ + GMP | cytosol | 6.3.5.2 | NT01EI_RS13770 | -
inosine-5'-phosphate:NADP+ oxidoreductase (aminating) | NADPH + 2 H+ + GMP => NADP + NH3 + IMP | cytosol | 1.6.6.8, 1.7.1.7 | NT01EI_RS03345 | -
IMP:NAD+ oxidoreductase | H2O + NAD + IMP <=> NADH + H+ + XMP | cytosol | 1.1.1.205 | NT01EI_RS13775 | -
Xanthosine 5'-phosphate phosphohydrolase | H2O + XMP => Phosphate + Xanthosine | cytosol | 3.1.3.5 | NT01EI_RS05060 | -
Xanthosine:orthophosphate ribosyltransferase | Phosphate + Xanthosine <=> XAN + Ribose 1-phosphate | cytosol | 2.4.2.-, 2.4.2.1 | NT01EI_RS02530 | -
guanosine:phosphate alpha-D-ribosyltransferase | Phosphate + Guanosine <=> Guanine + Ribose 1-phosphate | cytosol | 2.4.2.1, 2.4.2.15 | NT01EI_RS02530 | -
GMP:diphosphate 5-phospho-alpha-D-ribosyltransferase | PRPP + Guanine => PPi + H+ + GMP | cytosol | 2.4.2.22, 2.4.2.7, 2.4.2.8 | NT01EI_RS03430 or NT01EI_RS04070 | -
Guanosine 5'-monophosphate phosphohydrolase | H2O + GMP => Phosphate + Guanosine | cytosol | 3.1.3.5 | NT01EI_RS05060 | -
ATP:guanosine 5'-phosphotransferase | ATP + Guanosine <=> ADP + H+ + GMP | cytosol | 2.7.1.73 | NT01EI_RS05035 | -
ATP:GMP phosphotransferase | ATP + H+ + GMP <=> ADP + GDP | cytosol | 2.7.4.8 | NT01EI_RS00140 | -
Deoxyguanosine:orthophosphate ribosyltransferase | Phosphate + Deoxyguanosine <=> Guanine + deoxyribose-1-phosphate | cytosol | 2.4.2.1, 2.4.2.4 | NT01EI_RS02530 | -
Guanine aminohydrolase | H2O + H+ + Guanine => NH3 + XAN | cytosol | 3.5.4.3 | NT01EI_RS15410 and NT01EI_RS10615 | -
Deoxyadenosine:orthophosphate ribosyltransferase | Phosphate + Deoxyadenosine <=> Adenine + deoxyribose-1-phosphate | cytosol | 2.4.2.1 | NT01EI_RS02530 | -
AMP:diphosphate phospho-D-ribosyltransferase | PRPP + Adenine => PPi + AMP + H+ | cytosol | 2.4.2.7, 2.4.2.8 | NT01EI_RS04950 and NT01EI_RS08320 | -
Adenosine:phosphate alpha-D-ribosyltransferase | Phosphate + Adenosine <=> Adenine + Ribose 1-phosphate | cytosol | 2.4.2.1 | NT01EI_RS02530 | -
Deoxyinosine:orthophosphate ribosyltransferase | Phosphate + Deoxyinosine <=> HYXN + deoxyribose-1-phosphate | cytosol | 2.4.2.1, 2.4.2.4 | NT01EI_RS02530 | -
ATP:inosine 5'-phosphotransferase | ATP + Inosine <=> ADP + H+ + IMP | cytosol | 2.7.1.73 | NT01EI_RS05035 | -
1-(5-Phospho-D-ribosyl)-5-amino-4-imidazolecarboxylate carboxy-lyase | H+ + 5'-Phosphoribosyl-4-carboxy-5-aminoimidazole => CO2 + AIR | cytosol | 4.1.1.21 | (NT01EI_RS13160 and NT01EI_RS13165) or NT01EI_RS13165 or NT01EI_RS13160 | -
2'-Deoxyguanosine 5'-triphosphate:oxydized-thioredoxin 2'-oxidoreductase | GTP + trdrd => H2O + dGTP + trdox | cytosol | 1.17.4.2 | NT01EI_RS02195 | -
ATP:dGDP phosphotransferase | ATP + dGDP <=> ADP + dGTP | cytosol | 2.7.4.6 | NT01EI_RS13870 | -
rxn04457 | 5-Hydroxy-2-oxo-4-ureido-2,5-dihydro-1H-imidazole-5-carboxylate => CO2 + (R)-Allantoin | cytosol | - | - | -
5-phosphoribosylamine:diphosphate phospho-alpha-D-ribosyltransferase (glutamate-amidating) | H2O + L-Glutamine + PRPP => PPi + L-Glutamate + H+ + 5-Phosphoribosylamine | cytosol | 2.4.2.14 | NT01EI_RS11780 | -
5-Phospho-D-ribosylamine:glycine ligase (ADP-forming) | ATP + Glycine + 5-Phosphoribosylamine => ADP + Phosphate + H+ + GAR | cytosol | 6.3.4.13 | NT01EI_RS00835 | -
ATP:GDP phosphotransferase | ATP + GDP <=> ADP + GTP | cytosol | 2.7.4.6 | NT01EI_RS13870 | -
Adenosine 5'-monophosphate phosphohydrolase | H2O + AMP => Phosphate + Adenosine | cytosol | 3.1.3.5 | NT01EI_RS05060 | -
Adenosine aminohydrolase | H2O + H+ + Adenosine => NH3 + Inosine | cytosol | 3.5.4.4 | NT01EI_RS09085 and NT01EI_RS14825 | -
P1,P4-bis(5'-adenosyl)-tetraphosphate nucleotidebisphosphohydrolase | H2O + AppppA => 2 ADP | cytosol | 3.6.1.41 | NT01EI_RS03085 | -
1-(5-Phosphoribosyl)-5-amino-4-carboxyimidazole:L-aspartate ligase (ADP-forming) | ATP + L-Aspartate + 5'-Phosphoribosyl-4-carboxy-5-aminoimidazole => ADP + Phosphate + H+ + SAICAR | cytosol | 6.3.2.6 | NT01EI_RS05340 | -
ATP:IDP phosphotransferase | ATP + IDP <=> ADP + ITP | cytosol | 2.7.4.6 | NT01EI_RS13870 | -
ADPribose ribophosphohydrolase | H2O + ADPribose => AMP + 2 H+ + ribose-5-phosphate | cytosol | 3.6.1.-, 3.6.1.13, 3.6.1.21 | NT01EI_RS00890 | -
2'-Deoxyadenosine 5'-diphosphate:oxidized-thioredoxin 2'-oxidoreductase | ADP + trdrd => H2O + dADP + trdox | cytosol | 1.17.4.1 | NT01EI_RS11415 or NT01EI_RS11410 | -
ATP:dAMP phosphotransferase | ATP + H+ + dAMP <=> ADP + dADP | cytosol | 2.7.4.11, 2.7.4.3 | NT01EI_RS05025 | -
ATP:dADP phosphotransferase | ATP + dADP <=> ADP + dATP | cytosol | 2.7.4.6 | NT01EI_RS13870 | -
ATP:GTP 3'-diphosphotransferase | ATP + GTP <=> AMP + 2 H+ + Guanosine 5'-triphosphate,3'-diphosphate | cytosol | 2.7.6.5 | NT01EI_RS13230 or NT01EI_RS00130 | -
Guanosine 3'-diphosphate 5'-triphosphate 5'-phosphohydrolase | H2O + Guanosine 5'-triphosphate,3'-diphosphate => Phosphate + H+ + Guanosine 3',5'-bis(diphosphate) | cytosol | 3.6.1.11, 3.6.1.40 | NT01EI_RS00360 | -
guanosine-3',5'-bis(diphosphate) 3'-diphosphohydrolase | H2O + Guanosine 3',5'-bis(diphosphate) => PPi + GDP | cytosol | 3.1.7.2 | NT01EI_RS00130 | -
ATP diphosphate-lyase (cyclizing; 3',5'-cyclic-AMP-forming) | ATP => PPi + H+ + cAMP | cytosol | 4.6.1.1 | (NT01EI_RS02395 and NT01EI_RS00480) or (NT01EI_RS02395 and NT01EI_RS00480) | -
Urea amidohydrolase | H2O + 2 H+ + Urea => CO2 + 2 NH3 | cytosol | 3.5.1.5 | (NT01EI_RS09020 and NT01EI_RS09010 and NT01EI_RS09015) or (NT01EI_RS09000 and NT01EI_RS08990 and NT01EI_RS08995 and NT01EI_RS18150) | -
2'-Deoxyguanosine 5'-diphosphate:oxidized-thioredoxin 2'-oxidoreductase | GDP + trdrd => H2O + dGDP + trdox | cytosol | 1.17.4.1 | NT01EI_RS11415 or NT01EI_RS11410 | -
ATP:(d)GMP phosphotransferase | ATP + H+ + dGMP <=> ADP + dGDP | cytosol | 2.7.4.12, 2.7.4.8 | NT01EI_RS00140 | -
2'-Deoxyadenosine 5'-triphosphate:oxydized-thioredoxin 2'-oxidoreductase | ATP + trdrd => H2O + dATP + trdox | cytosol | 1.17.4.2 | NT01EI_RS02195 | -
2'-Deoxyguanosine 5'-monophosphate phosphohydrolase | H2O + dGMP => Phosphate + Deoxyguanosine | cytosol | 3.1.3.5 | NT01EI_RS05060 | -
ATP:deoxyguanosine 5'-phosphotransferase | ATP + Deoxyguanosine <=> ADP + H+ + dGMP | cytosol | 2.7.1.113 | NT01EI_RS14455 | -
ATP:deoxyadenosine 5'-phosphotransferase | ATP + Deoxyadenosine <=> ADP + H+ + dAMP | cytosol | 2.7.1.76 | NT01EI_RS14455 | -
2'-Deoxyadenosine 5'-monophosphate phosphohydrolase | H2O + dAMP => Phosphate + Deoxyadenosine | cytosol | 3.1.3.5 | NT01EI_RS05060 | -
Deoxyadenosine aminohydrolase | H2O + H+ + Deoxyadenosine => NH3 + Deoxyinosine | cytosol | 3.5.4.4 | NT01EI_RS09085 and NT01EI_RS14825 | -

Genes: NT01EI_RS03430, NT01EI_RS02530, NT01EI_RS09375, NT01EI_RS10110, NT01EI_RS03050, NT01EI_RS03045, NT01EI_RS03040, NT01EI_RS00130, NT01EI_RS03345, NT01EI_RS05025, NT01EI_RS17235, NT01EI_RS05060, NT01EI_RS08015, NT01EI_RS13160, NT01EI_RS13165, NT01EI_RS13770, NT01EI_RS02195, NT01EI_RS00360, NT01EI_RS14455, NT01EI_RS04950, NT01EI_RS08320, NT01EI_RS11780, NT01EI_RS13870, NT01EI_RS01865, NT01EI_RS03085, NT01EI_RS00140, NT01EI_RS04070, NT01EI_RS05340, NT01EI_RS00840, NT01EI_RS00890, NT01EI_RS00835, NT01EI_RS11415, NT01EI_RS11410, NT01EI_RS05035, NT01EI_RS13230, NT01EI_RS02395, NT01EI_RS00480, NT01EI_RS09020, NT01EI_RS09010, NT01EI_RS09015, NT01EI_RS09000, NT01EI_RS08990, NT01EI_RS08995, NT01EI_RS18150, NT01EI_RS05285, NT01EI_RS13775, NT01EI_RS03950, NT01EI_RS15410, NT01EI_RS10615, NT01EI_RS05280, NT01EI_RS09085, NT01EI_RS14825

Subsystem: Purine metabolism